Photosynthesis > photophosphorylation > linear electron flow > ferredoxin-NADP reductase (FNR) activity > FNR membrane-tethering
Marchantia polymorpha, MapMan bin assignment (PLAZA 5.0)

Identifier: 1.1.5.2.2
Parent bin: Photosynthesis > photophosphorylation > linear electron flow > ferredoxin-NADP reductase (FNR) activity
Child terms with annotated genes: Photosynthesis > photophosphorylation > linear electron flow > ferredoxin-NADP reductase (FNR) activity > FNR membrane-tethering > FNR-recruitment protein (TROL) (1); Photosynthesis > photophosphorylation > linear electron flow > ferredoxin-NADP reductase (FNR) activity > FNR membrane-tethering > FNR-interacting protein (TIC62) (1)

Photosynthesis > photophosphorylation > linear electron flow > ferredoxin-NADP reductase (FNR) activity > FNR membrane-tethering > FNR-recruitment protein (TROL) (1):
Mapoly0027s0106

Photosynthesis > photophosphorylation > linear electron flow > ferredoxin-NADP reductase (FNR) activity > FNR membrane-tethering > FNR-interacting protein (TIC62) (1):
- Mapoly0002s0130
